Organism: Bos taurus

Receptors in cell-cell communication lists:
1. ACVR1B: listed by ConnectomeDB2025; inferred from the human pair; PMID 11485994, 11952836
2. ACVR1C: listed by ConnectomeDB2025; inferred from the human pair; PMID 11485994, 12606401
3. ACVR2A (Activin receptor type-2A): listed by ConnectomeDB2025; inferred from the human pair; PMID 11952836
4. ACVR2B (Activin receptor type-2B): listed by ConnectomeDB2025; inferred from the human pair; PMID 11485994, 11952836
5. BMPR2: listed by ConnectomeDB2025; inferred from the human pair; PMID 35643319

Ligand: NODAL